Organism: Parvularcula mediterranea. Proteins placed by automatic annotation (unreviewed entries).

Other members. Genes: shc (HK107_05105, A0A7Y3W4F7)

Pathway: hopanoid biosynthesis (secondary metabolite biosynthesis) in Parvularcula mediterranea.
